Clusters of the STRING functional association network
Organism: Pneumocystis jirovecii RU7

Mitochondrial tRNA wobble uridine modification, and Endoplasmic reticulum vesicle transporter: T551_03517, T551_03568, T551_03423, T551_02058, T551_00026
Exonuclease, RNase T/DNA polymerase III, and PAN complex: PAN2, T551_02412, T551_02425, T551_01446, PAN3, T551_01179
Regulation of cytoplasmic translational elongation, and Protein urmylation: MEF1, T551_03527, T551_03578, T551_03415, T551_03447, T551_03128, NCS6, URM1, T551_02489, T551_02380, T551_01727, T551_01765, T551_01549, T551_01295, T551_01345, UBA4, T551_00887, T551_00082, T551_00095
Elongator holoenzyme complex, and Protein urmylation: T551_03415, T551_03128, NCS6, URM1, T551_02489, T551_02380, T551_01549, UBA4, T551_00082, T551_00095
Elongator holoenzyme complex: T551_03415, T551_03128, T551_02489, T551_01549, T551_00095
Synthesis of diphthamide-EEF2: MEF1, T551_03447, T551_01765, T551_01295, T551_01345, T551_00887
Ribonuclease MRP complex: T551_03352, T551_03005, T551_03081, T551_02877, T551_02376, T551_01806, T551_00742, T551_00730, T551_00578, T551_00281
Ribonuclease P complex: T551_03352, T551_02376, T551_01806, T551_00742, T551_00730
Spliceosomal snRNP complex: T551_03611, T551_03518, T551_03522, T551_03456, T551_03308, T551_03328, T551_03364, T551_03320, T551_02956, T551_02976, T551_02992, T551_03002, T551_03019, T551_03050, T551_03058, T551_03084, T551_02884, T551_02486, T551_02490, T551_02077, T551_02169, T551_02189, T551_02237, T551_01925, T551_02016, T551_01705, T551_01459, T551_01483, T551_01190, T551_01289, T551_01410, T551_00923, T551_00985, T551_00690, T551_00810, T551_00882, T551_00874, T551_00426, T551_00462, T551_00505, T551_00590, T551_00078, T551_00083, T551_00084, T551_00196, T551_00199
U2 snRNP, and U4/U6 x U5 tri-snRNP complex: T551_03518, T551_03522, T551_03456, T551_03308, T551_03364, T551_03320, T551_02992, T551_03002, T551_03019, T551_03050, T551_03084, T551_02884, T551_02490, T551_02169, T551_02189, T551_01925, T551_02016, T551_01705, T551_01459, T551_01190, T551_01289, T551_01410, T551_00923, T551_00985, T551_00690, T551_00810, T551_00882, T551_00426, T551_00462, T551_00505, T551_00083, T551_00084, T551_00196, T551_00199
U2 snRNP, and U4/U6 x U5 tri-snRNP complex: T551_03522, T551_03456, T551_03308, T551_03364, T551_03320, T551_02992, T551_03002, T551_03019, T551_03084, T551_02884, T551_02490, T551_02169, T551_02189, T551_01925, T551_01459, T551_01190, T551_01289, T551_00923, T551_00690, T551_00810, T551_00882, T551_00426, T551_00505, T551_00083, T551_00084, T551_00199
U2 snRNP: T551_03364, T551_02992, T551_03019, T551_03084, T551_02884, T551_02490, T551_02189, T551_01925, T551_00923, T551_00690, T551_00810, T551_00426, T551_00505, T551_00083, T551_00199
Virion, and U2 snRNA binding: T551_02992, T551_03019, T551_01925, T551_00505, T551_00199
U2 snRNP: T551_03084, T551_02884, T551_02490, T551_02189, T551_00923, T551_00426
U4/U6 x U5 tri-snRNP complex: T551_03456, T551_03308, T551_03320, T551_01459, T551_01190, T551_01289
TORC2 signaling, and 3-5 exonuclease: T551_03175, T551_02870, T551_02907, T551_02242, T551_01328, T551_00740
U2 snRNP, and FF domain: T551_03518, T551_03050, T551_02016, T551_01705, T551_01410, T551_00985, T551_00462, T551_00196
Nuclear cap binding complex, and U1 snRNA binding: T551_03058, T551_02486, T551_02077, T551_02237, T551_01483, T551_00078
Prp19 complex, and mRNA Splicing - Major Pathway: T551_03319, T551_03272, T551_03381, T551_03363, T551_03200, T551_03009, T551_02895, T551_02914, T551_02934, T551_02677, T551_02727, T551_02608, T551_02343, T551_02339, T551_02374, T551_01841, T551_01474, T551_01611, T551_01651, T551_01336, T551_01346, T551_01408, T551_00918, T551_01032, T551_01006, T551_01054, T551_01107, T551_01167, T551_00756, T551_00783, T551_00772, T551_00451, T551_00486, T551_00591
Mixed, incl. Prp19 complex, and Spliceosomal conformational changes to generate catalytic conformation: T551_03272, T551_03381, T551_03363, T551_03200, T551_03009, T551_02914, T551_02934, T551_02727, T551_02343, T551_02339, T551_02374, T551_01841, T551_01474, T551_01611, T551_01651, T551_01346, T551_01408, T551_00918, T551_01006, T551_01054, T551_01107, T551_00756, T551_00772, T551_00451, T551_00486
Mixed, incl. Prp19 complex, and Spliceosomal conformational changes to generate catalytic conformation: T551_03272, T551_03381, T551_03363, T551_03200, T551_03009, T551_02339, T551_02374, T551_01474, T551_01611, T551_01651, T551_01408, T551_00918, T551_01006, T551_01054, T551_01107, T551_00756, T551_00772, T551_00451, T551_00486
Prp19 complex, and Spliceosomal conformational changes to generate catalytic conformation: T551_03272, T551_03381, T551_03363, T551_03200, T551_02339, T551_02374, T551_01408, T551_00918, T551_01006, T551_01054, T551_01107, T551_00772, T551_00451, T551_00486
U2-type catalytic step 2 spliceosome, and Post-spliceosomal complex: T551_03381, T551_03363, T551_02339, T551_00918, T551_01006, T551_01107, T551_00486
Spliceosomal conformational changes to generate catalytic conformation, and CBF1-interacting co-repressor CIR, N-terminal domain: T551_03272, T551_03200, T551_02374, T551_01408, T551_01054, T551_00451
Mixed, incl. RES complex, and Generation of catalytic spliceosome for first transesterification step: T551_02914, T551_02934, T551_02727, T551_02343, T551_01841, T551_01346
Spliceosomal complex disassembly, and U5 snRNA binding: T551_03319, T551_02677, T551_01336, T551_01032, T551_00591
Mixed, incl. Cyclophilin-like domain superfamily, and rRNA-processing arch domain: T551_03413, T551_02854, T551_01880, T551_01443, T551_00644, T551_00721, T551_00151
Mixed, incl. Energy dependent regulation of mTOR by LKB1-AMPK, and CaM pathway: T551_02652, T551_02657, T551_02529, T551_02593, T551_02311, T551_02395, T551_02061, T551_01886, T551_02012, T551_00167, T551_00201, T551_00202
Mixed, incl. SWAP/Surp, and Alternative mRNA splicing, via spliceosome: T551_03681, T551_03022, T551_02526, T551_02424, T551_01170
CaM pathway, and Nucleotide-activated protein kinase complex: T551_02652, T551_02657, T551_02529, T551_02061, T551_00202
mRNA decay by 5 to 3 exoribonuclease, and U6 snRNP: T551_02980, LSM4, LSM1, T551_02744, LSM8, LSM3, T551_01824, T551_01441, T551_01559, T551_01599, T551_00989, T551_01132, T551_00846, T551_00521, T551_00080, T551_00135
U6 snRNP, and Deadenylation-dependent decapping of nuclear-transcribed mRNA: T551_02980, LSM4, LSM1, LSM8, LSM3, T551_01441, T551_00989, T551_01132, T551_00846, T551_00521, T551_00135
Lsm2-8 complex: LSM4, LSM8, LSM3, T551_01441, T551_00989, T551_00521
Deadenylation-independent decapping of nuclear-transcribed mRNA, and Stress granule assembly: T551_02744, T551_01824, T551_01559, T551_01599, T551_00080
RNA Polymerase II Transcription Termination, and mRNA surveillance pathway: T551_03631, T551_03580, T551_03408, T551_03130, T551_03192, T551_02981, T551_03041, T551_03040, T551_03080, T551_02783, T551_02843, T551_02885, T551_02881, T551_02941, T551_02450, T551_02564, T551_02546, T551_02337, T551_02392, T551_02112, T551_02152, T551_01908, T551_01670, T551_01716, T551_01234, T551_01340, T551_01374, T551_01030, T551_01117, T551_00733, T551_00776, T551_00839, T551_00826, T551_00332, T551_00445, T551_00528, T551_00229, T551_00276
Mixed, incl. Transcription export complex, and Exon-exon junction complex: T551_03631, T551_03580, T551_03408, T551_03192, T551_02981, T551_03041, T551_03080, T551_02783, T551_02885, T551_02881, T551_02564, T551_02337, T551_02112, T551_02152, T551_01716, T551_01340, T551_01030, T551_01117, T551_00733, T551_00776, T551_00839, T551_00826, T551_00332, T551_00445
Mixed, incl. Transcription export complex, and Exon-exon junction complex: T551_03631, T551_03580, T551_03408, T551_03192, T551_02981, T551_03080, T551_02783, T551_02881, T551_02564, T551_02337, T551_01716, T551_01340, T551_01117, T551_00733, T551_00776, T551_00839, T551_00826, T551_00332, T551_00445
Transcription export complex, and SAP domain superfamily: T551_03631, T551_03408, T551_03080, T551_02564, T551_01716, T551_01117, T551_00733, T551_00776, T551_00839, T551_00826
THO complex part of transcription export complex: T551_03080, T551_01716, T551_01117, T551_00839, T551_00826
Mixed, incl. Exon-exon junction complex, and ASAP complex: T551_03580, T551_03192, T551_02981, T551_02783, T551_02337, T551_01340, T551_00332, T551_00445
